Organism: Actinomadura verrucosospora. Proteins placed by automatic annotation (unreviewed entries).

Member: assimilatory sulfite reductase (ferredoxin) (EC 1.8.7.1). Genes: ACTIVE_1001 (A0A7D4A080)
  hydrogen sulfide + 6 oxidized [2Fe-2S]-[ferredoxin] + 3 H2O = sulfite + 6 reduced [2Fe-2S]-[ferredoxin] + 7 H(+) [RHEA:23132]

Pathway: nitrate reduction (assimilation) (nitrogen metabolism) in Actinomadura verrucosospora.
